# ABC transporters - Phaeobacter sp. G2
KEGG pathway phae02010
Organism: Phaeobacter sp. G2 (Prokaryotes > Bacteria > Alphaproteobacteria > Phaeobacter)
The steps and any description are KEGG's general ones. This genome's genes are matched to them by orthology.
Class: Environmental Information Processing > Membrane transport

## Interactions and regulation (reference wiring, genes placed by orthology)
  Orthophosphate is linked to the complex of pstB + pstA + pstC + N1037_00580 [pstS]/N1037_12285 [pstS] (relation type not given).
  Tungstate is linked to the complex of N1037_17540 [tupC] + N1037_17545 [tupB] + N1037_17535 [tupA] (relation type not given).
  Nitrate/Nitrite/Cyanate is linked to the complex of N1037_02625 [nrtC] + N1037_02630 [nrtB] + N1037_02635 [nrtA] (relation type not given).
  Orthophosphoric monoester is linked to the complex of phnC + phnE + phnD (relation type not given).
  Spermidine/Putrescine is linked to the complex of N1037_02305 [potA]/N1037_02540 [potA]/N1037_02750 [potA] + N1037_02310 [potB]/N1037_02760 [potB] + N1037_02315 [potC]/N1037_02530 [potC]/N1037_02755 [potC] + N1037_02300 [potD]/N1037_02545 [potD]/N1037_02765 [potD] (relation type not given).
  Thiamine is linked to the complex of N1037_01295 [thiQ] + N1037_01290 [thiP] + thiB (relation type not given).
  Fe3+ is linked to the complex of N1037_07295 [afuC]/N1037_09515 [afuC]/N1037_15885 [afuC] + N1037_07300 [afuB]/N1037_15890 [afuB]/N1037_19330 [afuB] + N1037_05580 [afuA] group (N1037_05580 [afuA], N1037_07290 [afuA], N1037_15895 [afuA], N1037_19310 [afuA]) (relation type not given).
  Molybdate is linked to the complex of modC + modB + modA (relation type not given).
  L-Amino acid is linked to the complex of N1037_18185 [aapP] + N1037_18190 [aapM] + N1037_18195 [aapQ] + N1037_18200 [aapJ] (relation type not given).
  Putrescine is linked to the complex of N1037_00235 [potI] + N1037_00225 [potG] + N1037_00220 [potF] + N1037_00230 [potH]/N1037_02535 [potH] (relation type not given).
  Maltose/Maltodextrin is linked to ugpC (relation type not given).
  Betaine/Choline/L-Proline is linked to the complex of N1037_07870 [proV] + N1037_07875 [proW] + N1037_07865 [proX] (relation type not given).
  Galactose oligosaccharide/Cyclomaltodextrin/Maltodextrin is linked to ugpC (relation type not given).
  L-Valine/L-Leucine/L-Isoleucine is linked to the complex of N1037_02245 [livF] group (N1037_02245 [livF], N1037_05140 [livF], N1037_05915 [livF], N1037_06090 [livF], N1037_07950 [livF], N1037_10440 [livF], N1037_12335 [livF], N1037_16915 [livF], N1037_16990 [livF], N1037_19345 [livF], N1037_20295 [livF], N1037_20425 [livF], N1037_23175 [livF]) + N1037_02250 [livG] group (N1037_02250 [livG], N1037_05135 [livG], N1037_05910 [livG], N1037_06095 [livG], N1037_07945 [livG], N1037_10445 [livG], N1037_12330 [livG], N1037_16920 [livG], N1037_16995 [livG], N1037_19370 [livG], N1037_20270 [livG], N1037_20445 [livG], N1037_23180 [livG]) + N1037_02235 [livM] group (N1037_02235 [livM], N1037_05130 [livM], N1037_05905 [livM], N1037_06100 [livM], N1037_07940 [livM], N1037_12350 [livM], N1037_16905 [livM], N1037_17000 [livM], N1037_19355 [livM], N1037_20285 [livM], N1037_20430 [livM], N1037_23185 [livM]) + N1037_02240 [livH] group (N1037_02240 [livH], N1037_05125 [livH], N1037_05900 [livH], N1037_06105 [livH], N1037_07935 [livH], N1037_10455 [livH], N1037_12345 [livH], N1037_16910 [livH], N1037_17005 [livH], N1037_19365 [livH], N1037_20280 [livH], N1037_20435 [livH], N1037_23190 [livH]) + N1037_02255 [livK] group (N1037_02255 [livK], N1037_05120 [livK], N1037_05895 [livK], N1037_06110 [livK], N1037_07930 [livK], N1037_10460 [livK], N1037_12325 [livK], N1037_16925 [livK], N1037_16980 [livK], N1037_19350 [livK], N1037_20290 [livK], N1037_20415 [livK], N1037_20420 [livK], N1037_23165 [livK]) (relation type not given).
  Melibiose/Raffinose/Isomaltotriose is linked to ugpC (relation type not given).
  Mannitol/D-Sorbitol is linked to ugpC (relation type not given).
  Urea is linked to the complex of urtE + urtD/N1037_06010 [urtD] + urtC/N1037_06005 [urtC] + urtB/N1037_06000 [urtB] + urtA/N1037_05985 [urtA]/N1037_05995 [urtA] (relation type not given).
  Sucrose/Maltose/alpha,alpha-Trehalose is linked to ugpC (relation type not given).
  Cellobiose is linked to ugpC (relation type not given).
  alpha-1,5-L-Arabinobiose/alpha-1,5-L-Arabinotriose/alpha-1,5-L-Arabinotetraose is linked to ugpC (relation type not given).
  Chitobiose is linked to ugpC (relation type not given).
  Phospholipid is linked to the complex of N1037_09605 [mlaF] + N1037_09610 [mlaE] + N1037_18650 [mlaC] + mlaD (relation type not given).
  D-Glucose/D-Mannose is linked to the complex of ugpC + N1037_07780 [gtsC] + N1037_07785 [gtsB] + N1037_07790 [gtsA] (relation type not given).
  Adenosine/Inosine/Uridine is linked to the complex of N1037_04525 [bmpA]/N1037_05175 [bmpA]/N1037_07425 [bmpA] + N1037_04505 [nupC]/N1037_05160 [nupC]/N1037_07430 [nupC] + N1037_04515 [nupA]/N1037_05170 [nupA]/N1037_07440 [nupA] + N1037_04510 [nupB]/N1037_05165 [nupB]/N1037_07435 [nupB] (relation type not given).
  AI-2/D-Ribose/D-Xylose is linked to the complex of N1037_09840 [rbsA]/N1037_21145 [rbsA] + N1037_09835 [rbsC]/N1037_21140 [rbsC]/N1037_21150 [rbsC] + N1037_09830 [rbsB]/N1037_21135 [rbsB] (relation type not given).
  sn-Glycerol 3-phosphate is linked to the complex of N1037_07720 [ugpC] + ugpE + ugpA + ugpB (relation type not given).
  Glycerol is linked to the complex of N1037_06275 [glpS] + N1037_06260 [glpQ] + N1037_06265 [glpP] + N1037_06280 [glpV] + N1037_06270 [glpT] (relation type not given).

## Genes
  N1037_17535: substrate-binding domain-containing protein [K05772]
  N1037_17545: ABC transporter permease [K05773]
  N1037_17540: ATP-binding cassette domain-containing protein [K06857; EC 7.3.2.6]
  N1037_02635: ABC transporter substrate-binding protein [K15576]
  N1037_02630: ABC transporter permease [K15577]
  N1037_02625: nitrate ABC transporter ATP-binding protein [K15578; EC 7.3.2.4]
  modA (N1037_22740): (GenBank) molybdate ABC transporter substrate-binding protein [K02020]
  modB (N1037_22745): (GenBank) molybdate ABC transporter permease subunit [K02018]
  modC (N1037_22750): (GenBank) molybdenum ABC transporter ATP-binding protein [K02017; EC 7.3.2.5]
  N1037_05580: ABC transporter substrate-binding protein [K02012]
  N1037_07290: ABC transporter substrate-binding protein [K02012]
  N1037_15895: ABC transporter substrate-binding protein [K02012]
  N1037_19310: Fe(3+) ABC transporter substrate-binding protein [K02012]
  N1037_07300: ABC transporter permease subunit [K02011]
  N1037_15890: iron ABC transporter permease [K02011]
  N1037_19330: iron ABC transporter permease [K02011]
  N1037_07295: ABC transporter ATP-binding protein [K02010; EC 7.2.2.7]
  N1037_09515: ABC transporter ATP-binding protein [K02010; EC 7.2.2.7]
  N1037_15885: ABC transporter ATP-binding protein [K02010; EC 7.2.2.7]
  thiB (N1037_01285): (GenBank) thiamine ABC transporter substrate binding subunit [K02064]
  N1037_01290: thiamine/thiamine pyrophosphate ABC transporter permease ThiP [K02063]
  N1037_01295: ATP-binding cassette domain-containing protein [K02062; EC 7.6.2.15]
  N1037_02300: extracellular solute-binding protein [K11069]
  N1037_02545: extracellular solute-binding protein [K11069]
  N1037_02765: spermidine/putrescine ABC transporter substrate-binding protein [K11069]
  N1037_02315: ABC transporter permease [K11070]
  N1037_02530: ABC transporter permease [K11070]
  N1037_02755: ABC transporter permease [K11070]
  N1037_02310: ABC transporter permease [K11071]
  N1037_02760: ABC transporter permease [K11071]
  N1037_02305: ABC transporter ATP-binding protein [K11072; EC 7.6.2.11]
  N1037_02540: ABC transporter ATP-binding protein [K11072; EC 7.6.2.11]
  N1037_02750: ABC transporter ATP-binding protein [K11072; EC 7.6.2.11]
  N1037_00220: polyamine ABC transporter substrate-binding protein [K11073]
  N1037_00235: ABC transporter permease subunit [K11074]
  N1037_00230: ABC transporter permease subunit [K11075]
  N1037_02535: ABC transporter permease [K11075]
  N1037_00225: ABC transporter ATP-binding protein [K11076; EC 7.6.2.16]
  N1037_07865: ABC transporter substrate-binding protein [K02002]
  N1037_07875: ABC transporter permease subunit [K02001]
  N1037_07870: betaine/proline/choline family ABC transporter ATP-binding protein [K02000; EC 7.6.2.9]
  ugpC (N1037_07775): (GenBank) sn-glycerol-3-phosphate ABC transporter ATP-binding protein UgpC [K10112; EC 7.5.2.-]
  N1037_18650: ABC transporter substrate-binding protein [K07323]
  mlaD (N1037_10400): (GenBank) outer membrane lipid asymmetry maintenance protein MlaD [K02067]
  N1037_09610: ABC transporter permease [K02066]
  N1037_09605: ATP-binding cassette domain-containing protein [K02065]
  N1037_04525: BMP family ABC transporter substrate-binding protein [K07335]
  N1037_05175: BMP family protein [K07335]
  N1037_07425: BMP family ABC transporter substrate-binding protein [K07335]
  N1037_04510: ABC transporter permease [K23535]
  N1037_05165: ABC transporter permease [K23535]
  N1037_07435: ABC transporter permease [K23535]
  N1037_04505: ABC transporter permease [K23536]
  N1037_05160: ABC transporter permease [K23536]
  N1037_07430: ABC transporter permease [K23536]
  N1037_04515: ABC transporter ATP-binding protein [K23537]
  N1037_05170: ABC transporter ATP-binding protein [K23537]
  N1037_07440: ABC transporter ATP-binding protein [K23537]
  N1037_07790: ABC transporter substrate-binding protein [K17315]
  N1037_07785: sugar ABC transporter permease [K17316]
  N1037_07780: carbohydrate ABC transporter permease [K17317]
  N1037_09830: ABC transporter substrate-binding protein [K10439]
  N1037_21135: sugar ABC transporter substrate-binding protein [K10439]
  N1037_09835: ABC transporter permease [K10440]
  N1037_21140: ABC transporter permease [K10440]
  N1037_21150: ABC transporter permease [K10440]
  N1037_09840: sugar ABC transporter ATP-binding protein [K10441; EC 7.5.2.7]
  N1037_21145: sugar ABC transporter ATP-binding protein [K10441; EC 7.5.2.7]
  N1037_06280: ABC transporter substrate-binding protein [K17321]
  N1037_06265: sugar ABC transporter permease [K17322]
  N1037_06260: carbohydrate ABC transporter permease [K17323]
  N1037_06275: ABC transporter ATP-binding protein [K17324]
  N1037_06270: ABC transporter ATP-binding protein [K17325]
  ugpB (N1037_07705): (GenBank) sn-glycerol-3-phosphate ABC transporter substrate-binding protein UgpB [K05813]
  ugpA (N1037_07710): (GenBank) sn-glycerol-3-phosphate ABC transporter permease UgpA [K05814]
  ugpE (N1037_07715): (GenBank) sn-glycerol-3-phosphate ABC transporter permease UgpE [K05815]
  N1037_07720: sn-glycerol-3-phosphate import ATP-binding protein UgpC [K05816; EC 7.6.2.10]
  N1037_00580: phosphate ABC transporter substrate-binding/OmpA family protein [K02040]
  N1037_12285: substrate-binding domain-containing protein [K02040]
  pstC (N1037_12280): (GenBank) phosphate ABC transporter permease subunit PstC [K02037]
  pstA (N1037_12275): (GenBank) phosphate ABC transporter permease PstA [K02038]
  pstB (N1037_12270): (GenBank) phosphate ABC transporter ATP-binding protein PstB [K02036; EC 7.3.2.1]
  phnD (N1037_04720): (GenBank) phosphonate ABC transporter substrate-binding protein [K02044]
  phnD (N1037_05630): (GenBank) phosphate/phosphite/phosphonate ABC transporter substrate-binding protein [K02044]
  phnE (N1037_04725): (GenBank) phosphonate ABC transporter, permease protein PhnE [K02042]
  phnE (N1037_04730): (GenBank) phosphonate ABC transporter, permease protein PhnE [K02042]
  phnE (N1037_05640): (GenBank) phosphonate ABC transporter, permease protein PhnE [K02042]
  phnE (N1037_05645): (GenBank) phosphonate ABC transporter, permease protein PhnE [K02042]
  phnC (N1037_04715): (GenBank) phosphonate ABC transporter ATP-binding protein [K02041; EC 7.3.2.2]
  phnC (N1037_05635): (GenBank) phosphonate ABC transporter ATP-binding protein [K02041; EC 7.3.2.2]
  N1037_18200: amino acid ABC transporter substrate-binding protein [K09969]
  N1037_18195: ABC transporter permease subunit [K09970]
  N1037_18190: amino acid ABC transporter permease [K09971]
  N1037_18185: amino acid ABC transporter ATP-binding protein [K09972; EC 7.4.2.1]
  N1037_02255: substrate-binding domain-containing protein [K01999]
  N1037_05120: ABC transporter substrate-binding protein [K01999]
  N1037_05895: amino acid ABC transporter substrate-binding protein [K01999]
  N1037_06110: ABC transporter substrate-binding protein [K01999]
  N1037_07930: branched-chain amino acid ABC transporter substrate-binding protein [K01999]
  N1037_10460: substrate-binding protein [K01999]
  N1037_12325: ABC transporter substrate-binding protein [K01999]
  N1037_16925: ABC transporter substrate-binding protein [K01999]
  N1037_16980: ABC transporter substrate-binding protein [K01999]
  N1037_19350: ABC transporter substrate-binding protein [K01999]
  N1037_20290: ABC transporter substrate-binding protein [K01999]
  N1037_20415: ABC transporter substrate-binding protein [K01999]
  N1037_20420: ABC transporter substrate-binding protein [K01999]
  N1037_23165: ABC transporter substrate-binding protein [K01999]
  N1037_02240: branched-chain amino acid ABC transporter permease [K01997]
  N1037_05125: branched-chain amino acid ABC transporter permease [K01997]
  N1037_05900: branched-chain amino acid ABC transporter permease [K01997]
  N1037_06105: branched-chain amino acid ABC transporter permease [K01997]
  N1037_07935: branched-chain amino acid ABC transporter permease [K01997]
  N1037_10455: branched-chain amino acid ABC transporter permease [K01997]
  N1037_12345: branched-chain amino acid ABC transporter permease [K01997]
  N1037_16910: branched-chain amino acid ABC transporter permease [K01997]
  N1037_17005: branched-chain amino acid ABC transporter permease [K01997]
  N1037_19365: branched-chain amino acid ABC transporter permease [K01997]
  N1037_20280: branched-chain amino acid ABC transporter permease [K01997]
  N1037_20435: branched-chain amino acid ABC transporter permease [K01997]
  N1037_23190: branched-chain amino acid ABC transporter permease [K01997]
  N1037_02235: branched-chain amino acid ABC transporter permease [K01998]
  N1037_05130: branched-chain amino acid ABC transporter permease [K01998]
  N1037_05905: branched-chain amino acid ABC transporter permease [K01998]
  N1037_06100: branched-chain amino acid ABC transporter permease [K01998]
  N1037_07940: branched-chain amino acid ABC transporter permease [K01998]
  N1037_12350: branched-chain amino acid ABC transporter permease [K01998]
  N1037_16905: branched-chain amino acid ABC transporter permease [K01998]
  N1037_17000: branched-chain amino acid ABC transporter permease [K01998]
  N1037_19355: branched-chain amino acid ABC transporter permease [K01998]
  N1037_20285: branched-chain amino acid ABC transporter permease [K01998]
  N1037_20430: branched-chain amino acid ABC transporter permease [K01998]
  N1037_23185: branched-chain amino acid ABC transporter permease [K01998]
  N1037_02250: ABC transporter ATP-binding protein [K01995]
  N1037_05135: ABC transporter ATP-binding protein [K01995]
  N1037_05910: ABC transporter ATP-binding protein [K01995]
  N1037_06095: ABC transporter ATP-binding protein [K01995]
  N1037_07945: ABC transporter ATP-binding protein [K01995]
  N1037_10445: ABC transporter ATP-binding protein [K01995]
  N1037_12330: ABC transporter ATP-binding protein [K01995]
  N1037_16920: ABC transporter ATP-binding protein [K01995]
  N1037_16995: ABC transporter ATP-binding protein [K01995]
  N1037_19370: ABC transporter ATP-binding protein [K01995]
  N1037_20270: ABC transporter ATP-binding protein [K01995]
  N1037_20445: ABC transporter ATP-binding protein [K01995]
  N1037_23180: ABC transporter ATP-binding protein [K01995]
  N1037_02245: ABC transporter ATP-binding protein [K01996]
  N1037_05140: ABC transporter ATP-binding protein [K01996]
  N1037_05915: ABC transporter ATP-binding protein [K01996]
  N1037_06090: ABC transporter ATP-binding protein [K01996]
  N1037_07950: ABC transporter ATP-binding protein [K01996]
  N1037_10440: ABC transporter ATP-binding protein [K01996]
  N1037_12335: ABC transporter ATP-binding protein [K01996]
  N1037_16915: ABC transporter ATP-binding protein [K01996]
  N1037_16990: ABC transporter ATP-binding protein [K01996]
  N1037_19345: ABC transporter ATP-binding protein [K01996]
  N1037_20295: ABC transporter ATP-binding protein [K01996]
  N1037_20425: ABC transporter ATP-binding protein [K01996]
  N1037_23175: ABC transporter ATP-binding protein [K01996]
  N1037_05985: substrate-binding domain-containing protein [K11959]
  N1037_05995: transporter substrate-binding protein [K11959]
  urtA (N1037_07645): (GenBank) urea ABC transporter substrate-binding protein [K11959]
  N1037_06000: branched-chain amino acid ABC transporter permease [K11960]
  urtB (N1037_07650): (GenBank) urea ABC transporter permease subunit UrtB [K11960]
  N1037_06005: branched-chain amino acid ABC transporter permease [K11961]
  urtC (N1037_07655): (GenBank) urea ABC transporter permease subunit UrtC [K11961]
  N1037_06010: ATP-binding cassette domain-containing protein [K11962]
  urtD (N1037_07660): (GenBank) urea ABC transporter ATP-binding protein UrtD [K11962]
  urtE (N1037_07665): (GenBank) urea ABC transporter ATP-binding subunit UrtE [K11963]
  N1037_03675: extracellular solute-binding protein [K13893]
